Organism: Novosphingobium fluoreni. Proteins placed by automatic annotation (unreviewed entries).

Member: thymidylate synthase (EC 2.1.1.45). Genes: thyA (GGR39_001641, A0A7W6FY91)
  dUMP + (6R)-5,10-methylene-5,6,7,8-tetrahydrofolate = 7,8-dihydrofolate + dTMP [RHEA:12104]

Pathway: dTTP biosynthesis (pyrimidine metabolism) in Novosphingobium fluoreni.
